Lipoprotein biosynthesis (signal peptide cleavage) in Sediminibacillus albus

Class: Protein modification. Proteins placed by automatic annotation (unreviewed entries).

Other members. Genes: lspA (SAMN05216243_0586, A0A1G8W6R3)
